MapMan bin: Vesicle trafficking > post-Golgi trafficking > target membrane fusion > membrane fusion complexes > Qc-type SNARE components > SYP7-group component
Species: Utricularia gibba
Database: MapMan bin assignment (PLAZA 5.0)
Identifier: 22.3.5.1.4.3
Parent bin: Vesicle trafficking > post-Golgi trafficking > target membrane fusion > membrane fusion complexes > Qc-type SNARE components

Genes assigned to this bin (3):
- unitig_736.g22417
- unitig_746.g26763
- unitig_899.g15221
